Organism: Alkalibacterium olivapovliticus. Proteins placed by automatic annotation (unreviewed entries).

Sub-pathway: 5,6,7,8-tetrahydrofolate from 7,8-dihydrofolate
Step 1 of 1: dihydrofolate reductase (EC 1.5.1.3). Genes: CLV38_101103 (A0A2T0WBU6)
  (6S)-5,6,7,8-tetrahydrofolate + NADP(+) = 7,8-dihydrofolate + NADPH + H(+) [RHEA:15009]

Pathway: tetrahydrofolate biosynthesis (cofactor biosynthesis) in Alkalibacterium olivapovliticus.
